Organism: Lactuca sativa
Source: MapMan bin assignment (PLAZA 5.0)

Genes assigned to this bin (4):
Lsat_1_v5_gn_5_135881, Lsat_1_v5_gn_8_72320, Lsat_1_v5_gn_5_132420, Lsat_1_v5_gn_8_2880

MapMan bin: RNA processing > pre-mRNA splicing > spliceosome-associated non-snRNP MOS4-associated complex (MAC) > core components > component CDC5/MAC1
Identifier: 16.2.5.1.2
Parent bin: RNA processing > pre-mRNA splicing > spliceosome-associated non-snRNP MOS4-associated complex (MAC) > core components
